A KEGG organism pathway
Organism: Microbulbifer variabilis (Prokaryotes > Bacteria > other Gammaproteobacteria > Microbulbifer)
Genes are placed on KEGG's reference pathway by orthology. The organism may not use every step.
Only part of this genome's gene assignments is listed here.

## Genes
  sbcB (MJO52_04675): exodeoxyribonuclease I [K01141; EC 3.1.11.1]
  ligA (MJO52_07615): NAD-dependent DNA ligase LigA [K01972; EC 6.5.1.2]
  dnaE (MJO52_06190): DNA polymerase III subunit alpha [K02337; EC 2.7.7.7]
  dnaN (MJO52_00010): DNA polymerase III subunit beta [K02338; EC 2.7.7.7]
  MJO52_05145: DNA polymerase III subunit chi [K02339; EC 2.7.7.7]
  holA (MJO52_16560): DNA polymerase III subunit delta [K02340; EC 2.7.7.7]
  MJO52_11640: DNA polymerase III subunit delta' [K02341; EC 2.7.7.7]
  dnaQ (MJO52_07865): DNA polymerase III subunit epsilon [K02342; EC 2.7.7.7]
  dnaX (MJO52_04090): DNA polymerase III subunit gamma\/tau [K02343; EC 2.7.7.7]
  ssb (MJO52_02720): single-strand DNA-binding protein [K03111]
  mutS (MJO52_06405): DNA mismatch repair protein MutS [K03555]
  mutL (MJO52_01305): DNA mismatch repair protein MutL [K03572]
  xseA (MJO52_15090): exodeoxyribonuclease VII large subunit [K03601; EC 3.1.11.6]
  MJO52_18000: exodeoxyribonuclease VII small subunit [K03602; EC 3.1.11.6]
  MJO52_13640: ATP-dependent helicase [K03657; EC 5.6.2.4]
  uvrD (MJO52_21060): DNA helicase II [K03657; EC 5.6.2.4]
  recJ (MJO52_14795): single-stranded-DNA-specific exonuclease [K07462; EC 3.1.-.-]

This pathway is Mismatch repair - Microbulbifer variabilis.
KEGG pathway mvb03430
Class: Genetic Information Processing > Replication and repair

DNA mismatch repair (MMR) is a highly conserved biological pathway that plays a key role in maintaining genomic stability. MMR corrects DNA mismatches generated during DNA replication, thereby preventing mutations from becoming permanent in dividing cells. MMR also suppresses homologous recombination and was recently shown to play a role in DNA damage signaling. Defects in MMR are associated with genome-wide instability, predisposition to certain types of cancer including HNPCC, resistance to certain chemotherapeutic agents, and abnormalities in meiosis and sterility in mammalian systems. The Escherichia coli MMR pathway has been extensively studied and is well characterized. In E. coli, the mismatch-activated MutS-MutL-ATP complex licenses MutH to incise the nearest unmethylated GATC sequence. UvrD and an exonuclease generate a gap. This gap is filled by pol III and DNA ligase. The GATC sites are then methylated by Dam. Several human MMR proteins have been identified based on their homology to E. coli MMR proteins. These include human homologs of MutS and MutL. Although E. coli MutS and MutL proteins are homodimers, human MutS and MutL homologs are heterodimers. The role of hemimethylated dGATC sites as a signal for strand discrimination is not conserved from E. coli to human. Human MMR is presumed to be nick-directed in vivo, and is thought to discriminate daughter and template strands using a strand-specific nick.
